Organism: Lupinus albus
Source: MapMan bin assignment (PLAZA 5.0)

Genes assigned to this bin (7):
Lalb_Chr02g0141111, Lalb_Chr04g0246951, Lalb_Chr08g0246441, Lalb_Chr10g0107661, Lalb_Chr19g0138421, Lalb_Chr23g0265751, Lalb_Chr24g0396651

MapMan bin: RNA biosynthesis > transcriptional regulation > NIN-like  transcription factor superfamily > transcription factor (NLP)
Identifier: 15.5.6.2
Parent bin: RNA biosynthesis > transcriptional regulation > NIN-like  transcription factor superfamily
